Target: Tbc1d32
Organism: Rattus norvegicus (translated from human by orthology)
Identifier: D4A050

Regulation collected from pathway and interaction resources:
Irf1 activates Tbc1d32 [SPIKE; PMID 19129219]
A0A0G2JSI8 regulates transcription of Tbc1d32 [HTRIdb; PMID 20610535]
A6HC66 regulates transcription of Tbc1d32 [HTRIdb; PMID 19828020]
E2f4 regulates transcription of Tbc1d32 [HTRIdb; PMID 17531812]
Foxp3 regulates transcription of Tbc1d32 [HTRIdb; PMID 20554955]